L-methionine biosynthesis via salvage pathway in Cryptococcus deuterogattii R265

Class: Amino-acid biosynthesis. Proteins placed by automatic annotation (unreviewed entries).

Sub-pathway: S-methyl-5-thio-alpha-D-ribose 1-phosphate from S-methyl-5'-thioadenosine (phosphorylase route)
Step 1 of 1: S-methyl-5'-thioadenosine phosphorylase (EC 2.4.2.28). Genes: CNBG_0393 (A0A095C0R2)
  S-methyl-5'-thioadenosine + phosphate = 5-(methylsulfanyl)-alpha-D-ribose 1-phosphate + adenine [RHEA:11852]

Sub-pathway: L-methionine from S-methyl-5-thio-alpha-D-ribose 1-phosphate
Step 1 of 6: S-methyl-5-thioribose-1-phosphate isomerase (EC 5.3.1.23). Genes: MRI1 (CNBG_2903, A0A095C8W7)
  5-(methylsulfanyl)-alpha-D-ribose 1-phosphate = 5-(methylsulfanyl)-D-ribulose 1-phosphate [RHEA:19989]
Step 2 of 6: methylthioribulose 1-phosphate dehydratase (EC 4.2.1.109). Genes: MDE1 (CNBG_4288, A0A095CD69)
  5-(methylsulfanyl)-D-ribulose 1-phosphate = 5-methylsulfanyl-2,3-dioxopentyl phosphate + H2O [RHEA:15549]
Step 5 of 6: acireductone dioxygenase (Ni(2+)-requiring) (EC 1.13.11.53); acireductone dioxygenase (Fe(2+)-requiring) (EC 1.13.11.54). Genes: ADI1 (CNBG_5699, A0A095DGL9)
  1,2-dihydroxy-5-(methylsulfanyl)pent-1-en-3-one + O2 = 3-(methylsulfanyl)propanoate + CO + formate + 2 H(+) [RHEA:14161]
  1,2-dihydroxy-5-(methylsulfanyl)pent-1-en-3-one + O2 = 4-methylsulfanyl-2-oxobutanoate + formate + 2 H(+) [RHEA:24504]
